Organism: Celeribacter halophilus. Proteins placed by automatic annotation (unreviewed entries).

Sub-pathway: protein N(6)-(lipoyl)lysine from octanoyl-[acyl-carrier-protein]
Step 1 of 2: lipoyl(octanoyl) transferase (EC 2.3.1.181). Genes: lipB (SAMN04488138_11916, A0A1I3W2I0)
  octanoyl-[ACP] + L-lysyl-[protein] = N(6)-octanoyl-L-lysyl-[protein] + holo-[ACP] + H(+) [RHEA:17665]
Step 2 of 2: lipoyl synthase (EC 2.8.1.8). Genes: lipA (SAMN04488138_1034, A0A1I3PP41)
  [[Fe-S] cluster scaffold protein carrying a second [4Fe-4S](2+) cluster] + N(6)-octanoyl-L-lysyl-[protein] + 2 oxidized [2Fe-2S]-[ferredoxin] + 2 S-adenosyl-L-methionine + 4 H(+) = [[Fe-S] cluster scaffold protein] + N(6)-[(R)-dihydrolipoyl]-L-lysyl-[protein] + 4 Fe(3+) + 2 hydrogen sulfide + 2 5'-deoxyadenosine + 2 L-methionine + 2 reduced [2Fe-2S]-[ferredoxin] [RHEA:16585]

Pathway: protein lipoylation via endogenous pathway (protein modification) in Celeribacter halophilus.
